DUMP biosynthesis in Cedecea neteri

Class: Pyrimidine metabolism. Proteins placed by automatic annotation (unreviewed entries).

Sub-pathway: dUMP from dCTP (dUTP route)
Step 1 of 2: dCTP deaminase (EC 3.5.4.13). Genes: dcd (JT31_20325, A0A089Q6K9)
  dCTP + H2O + H(+) = dUTP + NH4(+) [RHEA:22680]
Step 2 of 2: dUTP diphosphatase (EC 3.6.1.23). Genes: dut (JT31_12220, A0A089PZ74)
  dUTP + H2O = dUMP + diphosphate + H(+) [RHEA:10248]
